1,4-dihydroxy-2-naphthoate biosynthesis in Gordonia oryzae

Class: Quinol/quinone metabolism. Proteins placed by automatic annotation (unreviewed entries).

Sub-pathway: 1,4-dihydroxy-2-naphthoate from chorismate
Step 2 of 7: 2-succinyl-5-enolpyruvyl-6-hydroxy-3-cyclohexene-1-carboxylic-acid synthase (EC 2.2.1.9). Genes: menD (EF294_02630, A0A3N4GXU3)
  isochorismate + 2-oxoglutarate + H(+) = 5-enolpyruvoyl-6-hydroxy-2-succinyl-cyclohex-3-ene-1-carboxylate + CO2 [RHEA:25593]
Step 4 of 7: o-succinylbenzoate synthase (EC 4.2.1.113). Genes: menC (EF294_19630, A0A3N4G2B4)
  (1R,6R)-6-hydroxy-2-succinyl-cyclohexa-2,4-diene-1-carboxylate = 2-succinylbenzoate + H2O [RHEA:10196]
Step 6 of 7: 1,4-dihydroxy-2-naphthoyl-CoA synthase (EC 4.1.3.36). Genes: menB (EF294_02600, A0A3N4GRS9)
  2-succinylbenzoyl-CoA + H(+) = 1,4-dihydroxy-2-naphthoyl-CoA + H2O [RHEA:26562]
